Glycerophospholipid metabolism in Aliivibrio salmonicida LFI1238

Class: Membrane lipid metabolism. Proteins placed by automatic annotation (unreviewed entries).

Member: glycerol-3-phosphate dehydrogenase [NAD(P)(+)] (EC 1.1.1.94); glycerol-3-phosphate dehydrogenase (NAD(+)) (EC 1.1.1.8). Genes: gpsA (VSAL_I2801, B6EN67)
  sn-glycerol 3-phosphate + NAD(+) = dihydroxyacetone phosphate + NADH + H(+) [RHEA:11092]
  sn-glycerol 3-phosphate + NADP(+) = dihydroxyacetone phosphate + NADPH + H(+) [RHEA:11096]
